Pathway: Primary immunodeficiency - Rhinolophus hipposideros (lesser horseshoe bat)
KEGG pathway rhii05340
Organism: Rhinolophus hipposideros (lesser horseshoe bat) (Eukaryotes > Animals > Mammals > Chiroptera)
Projected from a reference pathway through KEGG orthologs, so not all of it need apply to this organism.
Only part of this genome's gene assignments is listed here.
Class: Human Diseases > Immune disease

[Genes]
* CD40 (308490872): tumor necrosis factor receptor superfamily member 5 [K03160]
* UNG (308492505): uracil-DNA glycosylase [K03648; EC 3.2.2.27]
* TNFRSF13B (308489266): tumor necrosis factor receptor superfamily member 13B [K05150]
* TNFRSF13C (308501806): tumor necrosis factor receptor superfamily member 13C [K05151]
* TAP1 (308495389): ATP-binding cassette, subfamily B (MDR/TAP), member 2 [K05653; EC 7.4.2.14]
* CD4 (308502805): T-cell surface glycoprotein CD4 [K06454]
* CD19 (308493563): B-lymphocyte antigen CD19 [K06465]
* PTPRC (308493344): receptor-type tyrosine-protein phosphatase C [K06478; EC 3.1.3.48]
* ICOS (308498522): inducible T-cell co-stimulator [K06713]
* IKBKG (308495469): inhibitor of nuclear factor kappa-B kinase subunit gamma [K07210]
* CIITA (308493627): MHC class II transactivator [K08060; EC 2.7.11.1]
* RFX5 (308487494): regulatory factor X 5 [K08061]
* RFXANK (308509350): regulatory factor X-associated ankyrin-containing protein [K08062]
* RFXAP (308496767): regulatory factor X-associated protein [K08063]
* AIRE (308510364): autoimmune regulator [K10603]
* RAG1 (308503374): V(D)J recombination-activating protein 1 [K10628; EC 2.3.2.27]
